A KEGG organism pathway
Organism: Borreliella burgdorferi ZS7 (Prokaryotes > Bacteria > Spirochaetota > Borreliella)
The steps and any description are KEGG's general ones. This genome's genes are matched to them by orthology.

## Reactions
* L-Asparaginyl-tRNA(Asn) => L-Aspartyl-tRNA(Asn). L-Asparaginyl-tRNA(Asn) + L-Glutamate + Orthophosphate + ADP <=> L-Aspartyl-tRNA(Asn) + L-Glutamine + ATP + H2O (R04212, EC 6.3.5.6). Catalysed by aspartyl-tRNA(Asn)/glutamyl-tRNA(Gln) amidotransferase subunit B: BbuZS7_0345; aspartyl-tRNA(Asn)/glutamyl-tRNA(Gln) amidotransferase subunit C: gatC (BbuZS7_0347).
* Glutaminyl-tRNA => L-Glutamyl-tRNA(Gln). Glutaminyl-tRNA + L-Glutamate + Orthophosphate + ADP <=> L-Glutamyl-tRNA(Gln) + L-Glutamine + ATP + H2O (R03905, EC 6.3.5.7). Catalysed by aspartyl-tRNA(Asn)/glutamyl-tRNA(Gln) amidotransferase subunit B: BbuZS7_0345; aspartyl-tRNA(Asn)/glutamyl-tRNA(Gln) amidotransferase subunit C: gatC.
* L-Glutamate => L-Glutamyl-tRNA(Glu). tRNA(Glu) + L-Glutamate + ATP <=> L-Glutamyl-tRNA(Glu) + Diphosphate + AMP (R05578, EC 6.1.1.17). Catalysed by glutamyl-tRNA synthetase: gltX (BbuZS7_0374).

## Other genes on the map
* BbuZS7_0431: tRNA-Ala [K14218]
* BbuZS7_0470: tRNA-Arg [K14219]
* BbuZS7_0624: tRNA-Arg [K14219]
* BbuZS7_0771: tRNA-Arg [K14219]
* BbuZS7_0645: tRNA-Asn [K14220]
* BbuZS7_0651: tRNA-Asp [K14221]
* BbuZS7_0203: tRNA-Cys [K14222]
* BbuZS7_0815: tRNA-Gln [K14223]
* BbuZS7_0544: pseudogene [K14224]
* BbuZS7_0047: tRNA-Gly [K14225]
* BbuZS7_0626: tRNA-Gly [K14225]
* BbuZS7_0623: tRNA-His [K14226]
* BbuZS7_0429: tRNA-Ile [K14227]
* BbuZS7_0256: tRNA-Leu [K14228]
* BbuZS7_0582: tRNA-Leu [K14228]
* BbuZS7_0625: tRNA-Leu [K14228]
* BbuZS7_0786: tRNA-Leu [K14228]
* BbuZS7_0545: tRNA-Lys [K14229]
* BbuZS7_0546: tRNA-Lys [K14229]
* BbuZS7_0217: tRNA-Met [K14230]
* BbuZS7_0633: tRNA-Met [K14230]
* BbuZS7_0639: tRNA-Met [K14230]
* BbuZS7_0207: tRNA-Phe [K14231]
* BbuZS7_0208: tRNA-Phe [K14231]
* BbuZS7_0770: tRNA-Pro [K14232]
* BbuZS7_0467: tRNA-Ser [K14233]
* BbuZS7_0468: tRNA-Ser [K14233]
* BbuZS7_0471: tRNA-Ser [K14233]
* BbuZS7_0399: tRNA-Thr [K14234]
* BbuZS7_0730: tRNA-Thr [K14234]
* BbuZS7_0397: tRNA-Trp [K14235]
* BbuZS7_0731: tRNA-Tyr [K14236]
* BbuZS7_0709: tRNA-Val [K14237]
* BbuZS7_0346: glutamyl-tRNA(Gln) amidotransferase subunit

This pathway is Aminoacyl-tRNA biosynthesis - Borreliella burgdorferi ZS7.
KEGG pathway bbz00970
Class: Genetic Information Processing > Translation
